FMN biosynthesis in Edwardsiella tarda FL6-60

Class: Cofactor biosynthesis. Proteins placed by automatic annotation (unreviewed entries).

Sub-pathway: FMN from riboflavin (ATP route)
Step 1 of 1: riboflavin kinase (EC 2.7.1.26); FAD synthase (EC 2.7.7.2). Genes: ETAF_0529 (A0A0H3DMV2)
  riboflavin + ATP = FMN + ADP + H(+) [RHEA:14357]
  FMN + ATP + H(+) = FAD + diphosphate [RHEA:17237]
